Organism: Hordeum vulgare
Source: MapMan bin assignment (PLAZA 5.0)

Genes assigned to this bin (1):
- Horvu_MOREX_1H01G146700

MapMan bin: RNA biosynthesis > RNA polymerase II-dependent transcription > transcription co-activation > MEDIATOR complex > head module > component MED28
Identifier: 15.3.4.4.1.9
Parent bin: RNA biosynthesis > RNA polymerase II-dependent transcription > transcription co-activation > MEDIATOR complex > head module
